Carbohydrate-active enzymes of one genome, by CAZy family (locus or protein name [GenBank protein]).
Glycoside Hydrolases (GH) in 50 proteins; GlycosylTransferases (GT) in 56 proteins; Polysaccharide Lyases (PL) in 1 proteins; Carbohydrate Esterases (CE) in 5 proteins; Carbohydrate-Binding Modules (CBM) in 7 proteins

GH2
  J5285_02920 [QYA08446.1]
  J5285_11395 [QYA06634.1]
GH3
  J5285_20520 [QYA09741.1]
  J5285_12800 (NagZ) [QYA06891.1]
GH8
  J5285_18755 [QYA09422.1]
GH13
  J5285_15520 (AmyA) [QYA08824.1]
  J5285_07055 [QYA05860.1]
  J5285_17545 (TreY) [QYA09191.1]
  J5285_01420 [QYA07423.1]
GH15
  J5285_15500 [QYA08820.1]
GH16
  J5285_20745 [QYA09786.1]
  J5285_17570 [QYA09196.1]
  J5285_24995 [QYA10464.1]
GH19
  J5285_08950 [QYA06198.1]
GH20
  J5285_16870 [QYA09073.1]
GH23
  J5285_14240 [QYA07151.1]
  J5285_24850 [QYA10438.1]
  J5285_14265 [QYA07155.1]
  J5285_09420 [QYA06281.1]
GH25
  J5285_04865 [QYA08041.1]
  J5285_00015 [QYA07158.1]
GH28
  J5285_24870 [QYA10442.1]
  J5285_16970 [QYA09093.1]
GH31
  J5285_21410 [QYA09909.1]
GH32
  J5285_08910 [QYA06192.1]
GH33
  J5285_18400 [QYA09355.1]
GH36
  J5285_17450 [QYA09172.1]
GH42
  J5285_17460 [QYA09174.1]
  J5285_14430 [QYA08634.1]
GH88
  J5285_16005 [QYA08914.1]
GH102
  J5285_04205 [QYA07926.1]
GH103
  J5285_00020 [QYA07159.1]
  J5285_02250 [QYA08436.1]
  J5285_19350 [QYA09529.1]
  J5285_05055 [QYA08075.1]
GH105
  J5285_24865 [QYA10441.1]
GH144
  J5285_16450 (fragment) [QYA10008.1]
GH148
  J5285_21265 [QYA09883.1]
GH154
  J5285_15985 [QYA08910.1]
GHnc
  J5285_01275 [QYA07395.1]
  J5285_06695 [QYA08376.1]
  J5285_09055 [QYA06216.1]
  J5285_22340 [QYA10312.1]
GT1
  J5285_02990 [QYA07705.1]
  J5285_03000 [QYA07707.1]
GT2
  J5285_09295 [QYA06259.1]
  J5285_06425 [QYA08325.1]
  J5285_25010 [QYA10467.1]
  J5285_20770 [QYA09791.1]
  J5285_20735 [QYA09784.1]
  J5285_25015 [QYA10468.1]
  J5285_00360 [QYA08414.1]
  J5285_18765 (BcsA) [QYA09424.1]
  J5285_20725 [QYA09782.1]
  J5285_20730 [QYA09783.1]
  J5285_20760 [QYA09789.1]
  J5285_25005 [QYA10466.1]
  J5285_21260 [QYA09882.1]
  J5285_06195 [QYA08286.1]
GT4
  J5285_00350 [QYA07222.1]
  J5285_24590 (fragment) [QYA10731.1]
  J5285_20265 [QYA09693.1]
  J5285_02955 [QYA08447.1]
  J5285_00345 [QYA07221.1]
  J5285_20270 [QYA09694.1]
  J5285_21295 [QYA09888.1]
  J5285_01430 [QYA07425.1]
  J5285_21310 [QYA10061.1]
  J5285_20275 [QYA09695.1]
  J5285_20280 [QYA09696.1]
  J5285_07240 [QYA05893.1]
  J5285_02995 [QYA07706.1]
  J5285_24595 [QYA10783.1]
  J5285_16420 [QYA08990.1]
  J5285_00355 [QYA07223.1]
GT4+GH1
  J5285_24600 [QYA10732.1]
GT5
  J5285_02375 (GlgA) [QYA07599.1]
GT19
  J5285_12420 (LpxB) [QYA06825.1]
GT20
  J5285_22170 [QYA10290.1]
GT21
  J5285_21330 [QYA09894.1]
GT25
  J5285_13960 [QYA07101.1]
GT28
  J5285_14150 (MurG) [QYA07135.1]
GT30
  J5285_07415 (WaaA) [QYA05927.1]
GT35
  J5285_02360 [QYA07596.1]
GT41
  J5285_06555 [QYA08350.1]
  J5285_06650 [QYA08367.1]
GT51
  J5285_03505 (MtgA) [QYA07800.1]
  J5285_12395 [QYA06820.1]
  J5285_19040 (PbpC) [QYA09473.1]
  J5285_04860 [QYA08040.1]
  J5285_08840 [QYA06179.1]
GT84+GH189+GH94
  J5285_03965 [QYA07886.1]
GT107
  J5285_14660 [QYA08676.1]
GT119
  J5285_14155 (FtsW) [QYA07136.1]
GT121
  J5285_21285 [QYA09887.1]
GTnc
  J5285_25000 [QYA10465.1]
  J5285_07555 [QYA05954.1]
  J5285_20740 [QYA09785.1]
  J5285_14650 (PseG) [QYA08674.1]
PL33
  J5285_16020 [QYA08917.1]
CE4
  J5285_01600 (PuuE) [QYA07457.1]
  J5285_09910 [QYA08547.1]
  J5285_12665 [QYA06867.1]
CE9
  J5285_16805 (NagA) [QYA09061.1]
CE11
  J5285_14095 [QYA07124.1]
CBM48+GH13
  J5285_02385 (GlgX) [QYA07601.1]
  J5285_02365 (GlgB) [QYA07597.1]
  J5285_12180 (GlgX) [QYA06780.1]
  J5285_17540 (TreZ) [QYA09190.1]
CBM50
  J5285_09650 [QYA06325.1]
  J5285_02190 [QYA07565.1]
CBM50+CBM50
  J5285_12755 [QYA06883.1]

Name of this entry: Agrobacterium larrymoorei AF3.44.